A KEGG organism pathway
Organism: Anaerosinus gibii (Prokaryotes > Bacteria > other Bacillota > Anaerosinus)
Genes are placed on KEGG's reference pathway by orthology. The organism may not use every step.
Only part of this genome's gene assignments is listed here.

[Reactions]
- D-Ornithine <=> 5-Amino-2-oxopentanoic acid. D-Ornithine + 2-Oxo acid <=> 5-Amino-2-oxopentanoic acid + D-Amino acid (R02459, EC 2.6.1.21). Catalysed by D-alanine transaminase: dat (P3F81_07115).
- D-Arginine <=> 5-Guanidino-2-oxopentanoate. D-Arginine + 2-Oxo acid <=> 5-Guanidino-2-oxopentanoate + D-Amino acid (R02924, EC 2.6.1.21). Catalysed by D-alanine transaminase: dat.
- L-Arginine <=> D-Arginine (R00567, EC 5.1.1.10). Catalysed by amino-acid racemase: P3F81_02190.
- L-Alanine <=> D-Alanine (R00401, EC 5.1.1.1). Catalysed by alanine racemase: alr (P3F81_11720).
- D-Alanine <=> Pyruvate. D-Alanine + 2-Oxoglutarate <=> Pyruvate + D-Glutamate (R01148, EC 2.6.1.21). Catalysed by D-alanine transaminase: dat.
- D-Alanine => D-Alanyl-D-alanine. ATP + 2 D-Alanine <=> ADP + Orthophosphate + D-Alanyl-D-alanine (R01150, EC 6.3.2.4). Catalysed by D-alanine-D-alanine ligase: P3F81_05080.
- D-Alanine <=> Pyruvate. D-Amino acid + Pyruvate <=> 2-Oxo acid + D-Alanine (R01344, EC 2.6.1.21). Catalysed by D-alanine transaminase: dat.
- L-Aspartate <=> D-Aspartate (R00491, EC 5.1.1.13). Catalysed by aspartate racemase: P3F81_10650.
- L-Glutamine <=> D-Glutamine (R00579, EC 5.1.1.10). Catalysed by amino-acid racemase: P3F81_02190.
- D-Glutamate => UDP-N-acetylmuramoyl-L-alanyl-D-glutamate. ATP + UDP-N-acetylmuramoyl-L-alanine + D-Glutamate <=> ADP + Orthophosphate + UDP-N-acetylmuramoyl-L-alanyl-D-glutamate (R02783, EC 6.3.2.9). Catalysed by UDP-N-acetylmuramoylalanine--D-glutamate ligase: murD (P3F81_05055).
- L-Glutamate <=> D-Glutamate (R00260, EC 5.1.1.3). Catalysed by glutamate racemase: murI (P3F81_08905).
- L-Serine <=> D-Serine (R00589, EC 5.1.1.10). Catalysed by amino-acid racemase: P3F81_02190.
- L-Ornithine <=> D-Ornithine (R00672, EC 5.1.1.10). Catalysed by amino-acid racemase: P3F81_02190.
- D-Phenylalanine <=> Phenylpyruvate. D-Phenylalanine + 2-Oxoglutarate <=> Phenylpyruvate + D-Glutamate (R01582, EC 2.6.1.21). Catalysed by D-alanine transaminase: dat.
- L-Cysteine <=> D-Cysteine (R00903, EC 5.1.1.10). Catalysed by amino-acid racemase: P3F81_02190.
- LL-2,6-Diaminoheptanedioate <=> meso-2,6-Diaminoheptanedioate (R02735, EC 5.1.1.7). Catalysed by diaminopimelate epimerase: dapF (P3F81_06495).
- meso-2,6-Diaminoheptanedioate => L-Lysine. meso-2,6-Diaminoheptanedioate <=> L-Lysine + CO2 (R00451, EC 4.1.1.20). Catalysed by diaminopimelate decarboxylase: lysA (P3F81_02515).
- L-Lysine <=> D-Lysine (R00460, EC 5.1.1.10). Catalysed by amino-acid racemase: P3F81_02190.
- D-Lysine => 6-Amino-2-oxohexanoate. D-Lysine + 2-Oxo acid <=> 6-Amino-2-oxohexanoate + D-Amino acid (R02851, EC 2.6.1.21). Catalysed by D-alanine transaminase: dat.

This pathway is D-Amino acid metabolism - Anaerosinus gibii.
KEGG pathway sgbi00470
Class: Metabolism > Metabolism of other amino acids
